Pyrimidine salvage in Candidatus Pseudothioglobus singularis PS1

Genome GCF_001281385.1 (Gammaproteobacteria); 8 of 11 orthologous groups present.

- Cdd, Cytidine deaminase (COG0295; EC 3.5.4.5): W908_RS05310 (WP_053820240.1, 130 aa)
- SsnA, Cytosine deaminase (COG0402; EC 3.5.4.1): W908_RS05080 (WP_053820202.1, 454 aa), W908_RS05260 (WP_053820232.1, 440 aa)
- Upp, Uracil phosphoribosyltransferase (COG0035; EC 2.4.2.9): W908_RS06610 (WP_020027056.1, 209 aa)
- DeoA, Thymidine phosphorylase (COG0213; EC 2.4.2.4): W908_RS05330 (WP_053820244.1, 451 aa)
- NrdB, Ribonucleotide reductase beta subunit (COG0208; EC 1.17.4.1): W908_RS04285 (WP_053820069.1, 378 aa)
- NrdA, Ribonucleotide reductase alpha subunit (COG0209; EC 1.17.4.1): W908_RS04290 (WP_053820070.1, 771 aa)
- Tdk, Thymidine kinase (COG1435; EC 2.7.1.21): W908_RS01555 (WP_053819662.1, 193 aa)
- Udp, Uridine phosphorylase (COG2820; EC 2.4.2.3): W908_RS04800 (WP_053820153.1, 308 aa)
Not found in this genome: PyrR (COG2065), Udk (COG0572), URH1 (COG1957)
